Organism: Sediminihaliea albiluteola. Proteins placed by automatic annotation (unreviewed entries).

Sub-pathway: (S)-tetrahydrodipicolinate from L-aspartate
Step 1 of 4: aspartate kinase (EC 2.7.2.4). Genes: H2508_01325 (A0A7W2TTN6)
  L-aspartate + ATP = 4-phospho-L-aspartate + ADP [RHEA:23776]
Step 2 of 4: aspartate-semialdehyde dehydrogenase (EC 1.2.1.11). Genes: asd (H2508_02795, A0A7W2TU76)
  L-aspartate 4-semialdehyde + phosphate + NADP(+) = 4-phospho-L-aspartate + NADPH + H(+) [RHEA:24284]
Step 3 of 4: 4-hydroxy-tetrahydrodipicolinate synthase (EC 4.3.3.7). Genes: dapA (H2508_06535, A0A7W2TVS8)
  L-aspartate 4-semialdehyde + pyruvate = (2S,4S)-4-hydroxy-2,3,4,5-tetrahydrodipicolinate + H2O + H(+) [RHEA:34171]
Step 4 of 4: 4-hydroxy-tetrahydrodipicolinate reductase (EC 1.17.1.8). Genes: dapB (H2508_13940, A0A7W2TYD9)
  (S)-2,3,4,5-tetrahydrodipicolinate + NAD(+) + H2O = (2S,4S)-4-hydroxy-2,3,4,5-tetrahydrodipicolinate + NADH + H(+) [RHEA:35323]
  (S)-2,3,4,5-tetrahydrodipicolinate + NADP(+) + H2O = (2S,4S)-4-hydroxy-2,3,4,5-tetrahydrodipicolinate + NADPH + H(+) [RHEA:35331]

Sub-pathway: DL-2,6-diaminopimelate from (S)-tetrahydrodipicolinate
Step 1 of 1: diaminopimelate dehydrogenase (EC 1.4.1.16). Genes: H2508_03430 (A0A7W2TUE5)
  meso-2,6-diaminopimelate + NADP(+) + H2O = (S)-2-amino-6-oxoheptanedioate + NH4(+) + NADPH + H(+) [RHEA:13561]

Sub-pathway: LL-2,6-diaminopimelate from (S)-tetrahydrodipicolinate (succinylase route)
Step 1 of 3: 2,3,4,5-tetrahydropyridine-2,6-dicarboxylate N-succinyltransferase (EC 2.3.1.117). Genes: dapD (H2508_06490, A0A7W2YJ42)
  (S)-2,3,4,5-tetrahydrodipicolinate + succinyl-CoA + H2O = (S)-2-succinylamino-6-oxoheptanedioate + CoA [RHEA:17325]
Step 3 of 3: succinyl-diaminopimelate desuccinylase (EC 3.5.1.18). Genes: dapE (H2508_06495, A0A7W2YIQ2)
  N-succinyl-(2S,6S)-2,6-diaminopimelate + H2O = (2S,6S)-2,6-diaminopimelate + succinate [RHEA:22608]

Sub-pathway: DL-2,6-diaminopimelate from LL-2,6-diaminopimelate
Step 1 of 1: diaminopimelate epimerase (EC 5.1.1.7). Genes: dapF (H2508_09225, A0A7W2TWM2)
  (2S,6S)-2,6-diaminopimelate = meso-2,6-diaminopimelate [RHEA:15393]

Sub-pathway: L-lysine from DL-2,6-diaminopimelate
Step 1 of 1: diaminopimelate decarboxylase (EC 4.1.1.20). Genes: lysA (H2508_09220, A0A7W2TWL2)
  meso-2,6-diaminopimelate + H(+) = L-lysine + CO2 [RHEA:15101]

Pathway: L-lysine biosynthesis via DAP pathway (amino-acid biosynthesis) in Sediminihaliea albiluteola.
